Styrene degradation in Pseudomonas guariconensis
Subsystem of 1288410.14 (emmamglass/ProbioticsAndWomensHealth), a genome-scale metabolic model of Pseudomonas guariconensis. It holds 4 reactions and 9 genes.
The model file names no subsystems; reactions are grouped by the subsystem or pathway that their identifiers have in BiGG, VMH, KEGG or MetaCyc, so a group may be only a fragment of its pathway.
The model names genes by KEGG entries, such as lagg:B0E33_10030. These are probably homologs, not this organism's own genes.

1. Acrylamidase, EC 3.5.1.4
   Acrylamide + H2O → Acrylate + NH3  (cytosol)
   Genes: lagg:B0E33_10030 or vei:Veis_0353 or psv:PVLB_10215

2. rxn03799, EC 2.8.3.12
   Acetyl-CoA + Acrylate ⇌ Acetate + Acrylyl-CoA  (cytosol)
   Genes: ppuh:B479_21510 or ppuu:PputUW4_01688 or ppuh:B479_21515 or pke:DLD99_14635

3. rxn03704, EC 1.13.11.2
   3-Vinylcatechol + O2 → 2-Hydroxy-6-oxoocta-2,4,7-trienoate + H+  (cytosol)
   Genes: fre:Franean1_3736

4. NIT2 (NITRILASE 2), EC 3.5.5.1
   NH3 + PACT → Benzyl cyanide + 2 H2O + H+  (cytosol)
   Genes: pse:NH8B_1273